L-glutamine biosynthesis I

Organism: Capsicum annuum
Source: CannuumCyc enzyme list, placed on PMN pathways by enzyme name (computationally predicted pathway/genome database)

Reactions in order:
1. ammonium + L-glutamate + ATP => H+ + L-glutamine + ADP + phosphate (EC 6.3.1.2; GLUTAMINESYN-RXN)
   enzyme: glutamine synthetase, encoded by CA10g15780, CA10g15810, CA10g16390, CA12g02230, CA01g24340, CA05g01850, CA05g12940

Genes (7): CA10g15780, CA10g15810, CA10g16390, CA12g02230, CA01g24340, CA05g01850, CA05g12940

Identifier: GLNSYN-PWY
Synonyms: L-glutamine - L-glutamate pathway
Pathway class: Ammonia Assimilation; L-glutamine Biosynthesis
Part of: ammonia assimilation cycle I
Linked pathways: L-glutamate -> L-glutamate Biosynthesis
Evidence in the reference record: experimental

Summary (from the reference record of this pathway):
In addition to be a building block for protein synthesis, glutamine, along with glutamate, asparagine, and aspartate are used to transport nitrogen through out the plant, and they represent 70% total free amino acids in Arabidopsis. Nitrogen is first assimilated from the soil into glutamine and glutamate via glutamine synthetase and glutamate synthase, and later into aspartate and asparagine via aspartate aminotransferase and asparagine synthetase. Plants have two types of glutamine synthetase isoenzymes: one located in the cytosol (GS1) and the other in the chloroplast (GS2). The Arabidopsis GS1 is encoded by a small family of five genes, whereas GS2 is encoded by a single gene. GS1 is the major form of glutamine synthetase detected in the root. In leaves, both GS1 and GS2 are abundant. GS1 is induced by sucrose. GS2 is induced by light (indeed phytochrome) and sucrose. The sucrose-inductions of GS1 and GS2 are at both mRNA and enzyme activity levels. In contrast, amino acids (aspartate, asparagine, glutamate and glutamine) were shown to have an antagonistic effect on the sucrose-induction of GS1 and GS2. Thus, the metabolic regulation of GS1 and GS2 in plant is controlled by the relative ratio of carbon versus nitrogen[PMID 10482686].
